Organism: Dorcoceras hygrometricum. Proteins placed by automatic annotation (unreviewed entries).

Sub-pathway: 7,8-dihydroneopterin triphosphate from GTP
Step 1 of 1: GTP cyclohydrolase I (EC 3.5.4.16). Genes: F511_15547 (A0A2Z7A1P8)
  GTP + H2O = 7,8-dihydroneopterin 3'-triphosphate + formate + H(+) [RHEA:17473]

Pathway: 7,8-dihydroneopterin triphosphate biosynthesis (cofactor biosynthesis) in Dorcoceras hygrometricum.
